D-glycero-D-manno-heptose 7-phosphate biosynthesis in Ectothiorhodospira magna

Class: Carbohydrate biosynthesis. Proteins placed by automatic annotation (unreviewed entries).

Sub-pathway: D-glycero-alpha-D-manno-heptose 7-phosphate and D-glycero-beta-D-manno-heptose 7-phosphate from sedoheptulose 7-phosphate
Step 1 of 1: D-sedoheptulose-7-phosphate isomerase (EC 5.3.1.28). Genes: gmhA (SAMN05421693_1226, A0A1H9ELQ5)
  2 D-sedoheptulose 7-phosphate = D-glycero-alpha-D-manno-heptose 7-phosphate + D-glycero-beta-D-manno-heptose 7-phosphate [RHEA:27489]
